Prephenate biosynthesis in Providencia heimbachae ATCC 35613

Class: Metabolic intermediate biosynthesis. Proteins placed by automatic annotation (unreviewed entries).

Sub-pathway: prephenate from chorismate
Step 1 of 1: chorismate mutase (EC 5.4.99.5); prephenate dehydratase (EC 4.2.1.51). Genes: M998_3017 (A0A1B7JPL3)
  chorismate = prephenate [RHEA:13897]
  prephenate + H(+) = 3-phenylpyruvate + CO2 + H2O [RHEA:21648]

Not placed at a step:
Other members. Genes: M998_3015 (A0A1B7JPP3)
